Tyrosine metabolism - Phaeodactylum tricornutum
KEGG pathway pti00350
Organism: Phaeodactylum tricornutum (Eukaryotes > Protists > Stramenopiles > Diatoms)
Projected from a reference pathway through KEGG orthologs, so not all of it need apply to this organism.
Class: Metabolism > Amino acid metabolism

[Tyrosine degradation, tyrosine => homogentisate (module M00044, partly present)]
Step 1: L-Tyrosine <=> 3-(4-Hydroxyphenyl)pyruvate. L-Tyrosine + 2-Oxoglutarate <=> 3-(4-Hydroxyphenyl)pyruvate + L-Glutamate (R00734, EC 2.6.1.1, 2.6.1.5, 2.6.1.9). Catalysed by tyrosine aminotransferase: PHATR_51609; histidinol-phosphate aminotransferase: PHATRDRAFT_38891; aspartate aminotransferase, mitochondrial: AAT_1 (PHATRDRAFT_23059), AAT_2 (PHATRDRAFT_23871); bifunctional aspartate aminotransferase and glutamate/aspartate-prephenate aminotransferase: PHATRDRAFT_bd870.
Step 2: 3-(4-Hydroxyphenyl)pyruvate => Homogentisate. Reaction R02521. No gene is listed for this step.
Step 3: Homogentisate => 4-Maleylacetoacetate. Homogentisate + Oxygen <=> 4-Maleylacetoacetate (R02519, EC 1.13.11.5). Catalysed by homogentisate 1,2-dioxygenase: PHATRDRAFT_49112.
Step 4: 4-Maleylacetoacetate => 4-Fumarylacetoacetate. Reaction R03181. No gene is listed for this step.
Step 5: 4-Fumarylacetoacetate => Acetoacetate + Fumarate. Acetoacetate + Fumarate <=> 4-Fumarylacetoacetate + H2O (R01364, EC 3.7.1.2). Catalysed by fumarylacetoacetase: PHATRDRAFT_50281.

[Further reactions]
- 3,4-Dihydroxyphenylacetaldehyde => 3,4-Dihydroxyphenylacetate. 3,4-Dihydroxyphenylacetaldehyde + NAD+ + H2O <=> 3,4-Dihydroxyphenylacetate + NADH + H+ (R03300, EC 1.2.1.5). Catalysed by aldehyde dehydrogenase (NAD(P)+): PHATRDRAFT_16540.
- 3,4-Dihydroxyphenylacetate => Homovanillate. S-Adenosyl-L-methionine + 3,4-Dihydroxyphenylacetate <=> S-Adenosyl-L-homocysteine + Homovanillate (R03304, EC 2.1.1.6). Catalysed by catechol O-methyltransferase: PHATRDRAFT_9546.
- 3,4-Dihydroxyphenylacetaldehyde => 3,4-Dihydroxyphenylacetate. 3,4-Dihydroxyphenylacetaldehyde + NADP+ + H2O <=> 3,4-Dihydroxyphenylacetate + NADPH + H+ (R03302, EC 1.2.1.5). Catalysed by aldehyde dehydrogenase (NAD(P)+): PHATRDRAFT_16540.
- 4-Hydroxyphenylacetaldehyde <=> 4-Hydroxyphenylacetate. 4-Hydroxyphenylacetaldehyde + NAD+ + H2O <=> 4-Hydroxyphenylacetate + NADH + H+ (R02695, EC 1.2.1.5). Catalysed by aldehyde dehydrogenase (NAD(P)+): PHATRDRAFT_16540.
- 4-Hydroxyphenylacetaldehyde <=> 4-Hydroxyphenylacetate. 4-Hydroxyphenylacetaldehyde + NADP+ + H2O <=> 4-Hydroxyphenylacetate + NADPH + H+ (R02697, EC 1.2.1.5). Catalysed by aldehyde dehydrogenase (NAD(P)+): PHATRDRAFT_16540.
- Dopamine => 3-Methoxytyramine. S-Adenosyl-L-methionine + Dopamine <=> S-Adenosyl-L-homocysteine + 3-Methoxytyramine (R04301, EC 2.1.1.6). Catalysed by catechol O-methyltransferase: PHATRDRAFT_9546.
- 3-Methoxy-4-hydroxyphenylacetaldehyde => Homovanillate. 3-Methoxy-4-hydroxyphenylacetaldehyde + NAD+ + H2O <=> Homovanillate + NADH + H+ (R04888, EC 1.2.1.5). Catalysed by aldehyde dehydrogenase (NAD(P)+): PHATRDRAFT_16540.
- 3-Methoxy-4-hydroxyphenylacetaldehyde => Homovanillate. 3-Methoxy-4-hydroxyphenylacetaldehyde + NADP+ + H2O <=> Homovanillate + NADPH + H+ (R04889, EC 1.2.1.5). Catalysed by aldehyde dehydrogenase (NAD(P)+): PHATRDRAFT_16540.
- 3,4-Dihydroxymandelaldehyde <=> 3,4-Dihydroxymandelate. 3,4-Dihydroxymandelaldehyde + NAD+ + H2O <=> 3,4-Dihydroxymandelate + NADH + H+ (R04882, EC 1.2.1.5). Catalysed by aldehyde dehydrogenase (NAD(P)+): PHATRDRAFT_16540.
- 3,4-Dihydroxymandelate <=> 3-Methoxy-4-hydroxymandelate. S-Adenosyl-L-methionine + 3,4-Dihydroxymandelate <=> S-Adenosyl-L-homocysteine + 3-Methoxy-4-hydroxymandelate (R04887, EC 2.1.1.6). Catalysed by catechol O-methyltransferase: PHATRDRAFT_9546.
- 3,4-Dihydroxymandelaldehyde <=> 3,4-Dihydroxymandelate. 3,4-Dihydroxymandelaldehyde + NADP+ + H2O <=> 3,4-Dihydroxymandelate + NADPH + H+ (R04883, EC 1.2.1.5). Catalysed by aldehyde dehydrogenase (NAD(P)+): PHATRDRAFT_16540.
- L-Noradrenaline => L-Normetanephrine. S-Adenosyl-L-methionine + L-Noradrenaline <=> S-Adenosyl-L-homocysteine + L-Normetanephrine (R02534, EC 2.1.1.6). Catalysed by catechol O-methyltransferase: PHATRDRAFT_9546.
- 3-Methoxy-4-hydroxyphenylglycolaldehyde => 3-Methoxy-4-hydroxymandelate. 3-Methoxy-4-hydroxyphenylglycolaldehyde + NAD+ + H2O <=> 3-Methoxy-4-hydroxymandelate + NADH + H+ (R04891, EC 1.2.1.5). Catalysed by aldehyde dehydrogenase (NAD(P)+): PHATRDRAFT_16540.
- 3-Methoxy-4-hydroxyphenylglycolaldehyde => 3-Methoxy-4-hydroxymandelate. 3-Methoxy-4-hydroxyphenylglycolaldehyde + NADP+ + H2O <=> 3-Methoxy-4-hydroxymandelate + NADPH + H+ (R04892, EC 1.2.1.5). Catalysed by aldehyde dehydrogenase (NAD(P)+): PHATRDRAFT_16540.
- L-Adrenaline => L-Metanephrine. S-Adenosyl-L-methionine + L-Adrenaline <=> S-Adenosyl-L-homocysteine + L-Metanephrine (R02920, EC 2.1.1.6). Catalysed by catechol O-methyltransferase: PHATRDRAFT_9546.
- 3,4-Dihydroxyphenylethyleneglycol <=> 3,4-Dihydroxymandelaldehyde. 3,4-Dihydroxyphenylethyleneglycol + NAD+ <=> 3,4-Dihydroxymandelaldehyde + NADH + H+ (R04880, EC 1.1.1.1). Catalysed by alcohol dehydrogenase: ADH_2 (PHATRDRAFT_12757).
- 3,4-Dihydroxyphenylethyleneglycol => 3-Methoxy-4-hydroxyphenylethyleneglycol. S-Adenosyl-L-methionine + 3,4-Dihydroxyphenylethyleneglycol <=> S-Adenosyl-L-homocysteine + 3-Methoxy-4-hydroxyphenylethyleneglycol (R04881, EC 2.1.1.6). Catalysed by catechol O-methyltransferase: PHATRDRAFT_9546.

[Compounds on the reference map, across all species]
Pyruvate; Succinate; L-Tyrosine; Fumarate; Phenol; Acetoacetate; Succinate semialdehyde; 3,4-Dihydroxy-L-phenylalanine; Tyramine; Hydroquinone; Homogentisate; L-Noradrenaline; 2,5-Dihydroxybenzoate; 4-Hydroxyphenylacetate; L-Adrenaline; 4-Coumarate; Dopaquinone; 4-Maleylacetoacetate; 3,5-Diiodo-L-tyrosine; 4-Fumarylacetoacetate; 3,4-Dihydroxyphenylacetate; 3-(4-Hydroxyphenyl)pyruvate; Maleic acid; L-Dopachrome; Thyroxine; Rosmarinate; Maleylpyruvate; N-Methyltyramine; Triiodothyronine; 3-Fumarylpyruvate; 3-Iodo-L-tyrosine; 2-Oxohept-3-enedioate; 4-Chlorophenylacetate; Dopamine; 4-Hydroxyphenylacetaldehyde; (R)-3-(4-Hydroxyphenyl)lactate; 3,4-Dihydroxyphenylacetaldehyde; 3-(3,4-Dihydroxyphenyl)pyruvate; 5-Carboxy-2-oxohept-3-enedioate; 5,6-Dihydroxyindole-2-carboxylate; 5-Carboxymethyl-2-hydroxymuconate; 3-Amino-3-(4-hydroxyphenyl)propanoate; 2-Hydroxy-5-carboxymethylmuconate semialdehyde; 4-(L-Alanin-3-yl)-2-hydroxy-cis,cis-muconate 6-semialdehyde; 5-(L-Alanin-3-yl)-2-hydroxy-cis,cis-muconate 6-semialdehyde; 4-Hydroxyphenylacetyl-CoA; 2-Hydroxy-3-(4-hydroxyphenyl)propenoate; 3,4-Dihydroxyphenylethyleneglycol; 3,4-Dihydroxymandelaldehyde; 5,6-Dihydroxyindole; Indole-5,6-quinone; 3,4-Dihydroxymandelate; 3-Methoxy-4-hydroxyphenylacetaldehyde; Homovanillate; 3-Methoxy-4-hydroxyphenylglycolaldehyde; 3-Methoxy-4-hydroxymandelate; Gentisate aldehyde; 3-Methoxytyramine; L-Metanephrine; L-Normetanephrine; 3-Hydroxyphenylacetate; 3-Methoxy-4-hydroxyphenylethyleneglycol; 4-Hydroxyphenylacetylglutamic acid; p-Hydroxyphenylacetylglycine; 2-Hydroxyhepta-2,4-dienedioate; 2-Carboxy-2,3-dihydro-5,6-dihydroxyindole; 4-Hydroxyphenylethanol; Salidroside; Stizolobate; Stizolobinate; Hordenine; 2,4-Dihydroxyhept-2-enedioate; 3,4-Dihydroxyphenylpropanoate; Cysteinyldopa; Phaeomelanin; Eumelanin; 5,6-Indolequinone-2-carboxylic acid; (R)-3-(3,4-Dihydroxyphenyl)lactate

[Related pathways]
- Citrate cycle (TCA cycle); Phenylalanine metabolism; Phenylalanine, tyrosine and tryptophan biosynthesis; Pyruvate metabolism; Butanoate metabolism
